# RNA processing > pre-mRNA splicing > U2-type-intron-specific major spliceosome > U2 small nuclear ribonucleoprotein particle (snRNP) > protein factor (U2A)

Organism: Zostera marina
Source: MapMan bin assignment (PLAZA 5.0)

Genes assigned to this bin (1):
- Zosma01g37840

Identifier: 16.2.1.2.1
Parent bin: RNA processing > pre-mRNA splicing > U2-type-intron-specific major spliceosome > U2 small nuclear ribonucleoprotein particle (snRNP)
